Pathway: Lysine biosynthesis - Thalassomonas haliotis
KEGG pathway that00300
Organism: Thalassomonas haliotis (Prokaryotes > Bacteria > other Gammaproteobacteria > Thalassomonas)
Derived from the reference map by orthology, which does not show that the pathway is active here.
Class: Metabolism > Amino acid metabolism

Lysine biosynthesis, succinyl-DAP pathway, aspartate => lysine (module M00016, complete in this genome):
Step 1: L-Aspartate => 4-Phospho-L-aspartate. ATP + L-Aspartate <=> ADP + 4-Phospho-L-aspartate (R00480, EC 2.7.2.4). Catalysed by aspartate kinase: lysC (H3N35_14695), H3N35_22060; bifunctional aspartokinase / homoserine dehydrogenase 1: thrA (H3N35_04155); bifunctional aspartokinase / homoserine dehydrogenase 2: metL (H3N35_03100).
Step 2: 4-Phospho-L-aspartate => L-Aspartate 4-semialdehyde. L-Aspartate 4-semialdehyde + Orthophosphate + NADP+ <=> 4-Phospho-L-aspartate + NADPH + H+ (R02291, EC 1.2.1.11). Catalysed by aspartate-semialdehyde dehydrogenase: H3N35_09295.
Step 3: L-Aspartate 4-semialdehyde => (2S,4S)-4-Hydroxy-2,3,4,5-tetrahydrodipicolinate. L-Aspartate 4-semialdehyde + Pyruvate <=> (2S,4S)-4-Hydroxy-2,3,4,5-tetrahydrodipicolinate + H2O (R10147, EC 4.3.3.7). Catalysed by 4-hydroxy-tetrahydrodipicolinate synthase: H3N35_02140, H3N35_17265, H3N35_18080, dapA (H3N35_20865).
Step 4: (2S,4S)-4-Hydroxy-2,3,4,5-tetrahydrodipicolinate => 2,3,4,5-Tetrahydrodipicolinate. 2,3,4,5-Tetrahydrodipicolinate + NAD+ + H2O <=> (2S,4S)-4-Hydroxy-2,3,4,5-tetrahydrodipicolinate + NADH + H+ (R04198, EC 1.17.1.8). Catalysed by 4-hydroxy-tetrahydrodipicolinate reductase: dapB (H3N35_11065). Alternatively: 2,3,4,5-Tetrahydrodipicolinate + NADP+ + H2O <=> (2S,4S)-4-Hydroxy-2,3,4,5-tetrahydrodipicolinate + NADPH + H+ (R04199, EC 1.17.1.8). Catalysed by 4-hydroxy-tetrahydrodipicolinate reductase: dapB.
Step 5: 2,3,4,5-Tetrahydrodipicolinate => N-Succinyl-2-L-amino-6-oxoheptanedioate. Succinyl-CoA + 2,3,4,5-Tetrahydrodipicolinate + H2O <=> CoA + N-Succinyl-2-L-amino-6-oxoheptanedioate (R04365, EC 2.3.1.117). Catalysed by 2,3,4,5-tetrahydropyridine-2,6-dicarboxylate N-succinyltransferase: H3N35_02145, dapD (H3N35_19510).
Step 6: N-Succinyl-2-L-amino-6-oxoheptanedioate <=> N-Succinyl-LL-2,6-diaminoheptanedioate. N-Succinyl-LL-2,6-diaminoheptanedioate + 2-Oxoglutarate <=> N-Succinyl-2-L-amino-6-oxoheptanedioate + L-Glutamate (R04475, EC 2.6.1.17). Catalysed by acetylornithine/N-succinyldiaminopimelate aminotransferase: H3N35_25300.
Step 7: N-Succinyl-LL-2,6-diaminoheptanedioate => LL-2,6-Diaminoheptanedioate. N-Succinyl-LL-2,6-diaminoheptanedioate + H2O <=> Succinate + LL-2,6-Diaminoheptanedioate (R02734, EC 3.5.1.18). Catalysed by succinyl-diaminopimelate desuccinylase: dapE (H3N35_15745).
Step 8: LL-2,6-Diaminoheptanedioate <=> meso-2,6-Diaminoheptanedioate (R02735, EC 5.1.1.7). Catalysed by diaminopimelate epimerase: dapF (H3N35_23870), dapF (H3N35_26835).
Step 9: meso-2,6-Diaminoheptanedioate => L-Lysine. meso-2,6-Diaminoheptanedioate <=> L-Lysine + CO2 (R00451, EC 4.1.1.20). Catalysed by diaminopimelate decarboxylase: lysA (H3N35_26840).

Further reactions:
  meso-2,6-Diaminoheptanedioate => UDP-N-acetylmuramoyl-L-alanyl-gamma-D-glutamyl-meso-2,6-diaminopimelate. ATP + UDP-N-acetylmuramoyl-L-alanyl-D-glutamate + meso-2,6-Diaminoheptanedioate <=> ADP + Orthophosphate + UDP-N-acetylmuramoyl-L-alanyl-gamma-D-glutamyl-meso-2,6-diaminopimelate (R02788, EC 6.3.2.13). Catalysed by UDP-N-acetylmuramoyl-L-alanyl-D-glutamate--2,6-diaminopimelate ligase: H3N35_23975.
  UDP-N-acetylmuramoyl-L-alanyl-gamma-D-glutamyl-meso-2,6-diaminopimelate => UDP-N-acetylmuramoyl-L-alanyl-D-glutamyl-6-carboxy-L-lysyl-D-alanyl-D-alanine. ATP + UDP-N-acetylmuramoyl-L-alanyl-gamma-D-glutamyl-meso-2,6-diaminopimelate + D-Alanyl-D-alanine <=> ADP + Orthophosphate + UDP-N-acetylmuramoyl-L-alanyl-D-glutamyl-6-carboxy-L-lysyl-D-alanyl-D-alanine (R04617, EC 6.3.2.10). Catalysed by UDP-N-acetylmuramoyl-tripeptide--D-alanyl-D-alanine ligase: murF (H3N35_23965).
  L-Homoserine <=> L-Aspartate 4-semialdehyde. L-Homoserine + NAD+ <=> L-Aspartate 4-semialdehyde + NADH + H+ (R01773, EC 1.1.1.3). Catalysed by bifunctional aspartokinase / homoserine dehydrogenase 1: thrA; bifunctional aspartokinase / homoserine dehydrogenase 2: metL.
  L-Homoserine <=> L-Aspartate 4-semialdehyde. L-Homoserine + NADP+ <=> L-Aspartate 4-semialdehyde + NADPH + H+ (R01775, EC 1.1.1.3). Catalysed by bifunctional aspartokinase / homoserine dehydrogenase 1: thrA; bifunctional aspartokinase / homoserine dehydrogenase 2: metL.

Modules complete in this genome:
  Lysine biosynthesis, succinyl-DAP pathway, aspartate => lysine (M00016)
